Coenzyme A biosynthesis in Hwanghaeella grinnelliae

Class: Cofactor biosynthesis. Proteins placed by automatic annotation (unreviewed entries).

Sub-pathway: CoA from (R)-pantothenate
Step 1 of 5: pantothenate kinase (EC 2.7.1.33). Genes: coaX (EOI86_08710, A0A3S2ZCD2)
  (R)-pantothenate + ATP = (R)-4'-phosphopantothenate + ADP + H(+) [RHEA:16373]
Step 3 of 5: phosphopantothenoylcysteine decarboxylase (EC 4.1.1.36); phosphopantothenate--cysteine ligase (CTP) (EC 6.3.2.5). Genes: coaBC (EOI86_12645, A0A3S2VPR1)
  N-[(R)-4-phosphopantothenoyl]-L-cysteine + H(+) = (R)-4'-phosphopantetheine + CO2 [RHEA:16793]
  (R)-4'-phosphopantothenate + L-cysteine + CTP = N-[(R)-4-phosphopantothenoyl]-L-cysteine + CMP + diphosphate + H(+) [RHEA:19397]
Step 4 of 5: pantetheine-phosphate adenylyltransferase (EC 2.7.7.3). Genes: coaD (EOI86_07370, A0A437QX07)
  (R)-4'-phosphopantetheine + ATP + H(+) = 3'-dephospho-CoA + diphosphate [RHEA:19801]
Step 5 of 5: dephospho-CoA kinase (EC 2.7.1.24). Genes: coaE (EOI86_13520, A0A3S2VPC7)
  3'-dephospho-CoA + ATP = ADP + CoA + H(+) [RHEA:18245]
